Glycine, serine and threonine metabolism - Nicotiana attenuata (coyote tobacco)
KEGG pathway nau00260
Organism: Nicotiana attenuata (coyote tobacco) (Eukaryotes > Plants > Eudicots > Nightshade family)
Projected from a reference pathway through KEGG orthologs, so not all of it need apply to this organism.
Class: Metabolism > Amino acid metabolism

Serine is derived from 3-phospho-D-glycerate, an intermediate of glycolysis, and glycine is derived from serine. Threonine is an essential amino acid, which animals cannot synthesize. In bacteria and plants, threonine is derived from aspartate.

Threonine biosynthesis, aspartate => homoserine => threonine (module M00018, complete in this genome)
(1) L-Aspartate => 4-Phospho-L-aspartate. ATP + L-Aspartate <=> ADP + 4-Phospho-L-aspartate (R00480, EC 2.7.2.4). Catalysed by aspartate kinase: 109222454, 109243291; bifunctional aspartokinase / homoserine dehydrogenase 1: 109216117, 109243638.
(2) 4-Phospho-L-aspartate => L-Aspartate 4-semialdehyde. L-Aspartate 4-semialdehyde + Orthophosphate + NADP+ <=> 4-Phospho-L-aspartate + NADPH + H+ (R02291, EC 1.2.1.11). Catalysed by aspartate-semialdehyde dehydrogenase: 109222320, 109243293.
(3) L-Aspartate 4-semialdehyde <=> L-Homoserine. L-Homoserine + NAD+ <=> L-Aspartate 4-semialdehyde + NADH + H+ (R01773, EC 1.1.1.3). Catalysed by bifunctional aspartokinase / homoserine dehydrogenase 1: 109216117, 109243638. Alternatively: L-Homoserine + NADP+ <=> L-Aspartate 4-semialdehyde + NADPH + H+ (R01775, EC 1.1.1.3). Catalysed by bifunctional aspartokinase / homoserine dehydrogenase 1: 109216117, 109243638.
(4) L-Homoserine => O-Phospho-L-homoserine. ATP + L-Homoserine <=> ADP + O-Phospho-L-homoserine (R01771, EC 2.7.1.39). Catalysed by homoserine kinase: 109219828, 109225774.
(5) O-Phospho-L-homoserine => L-Threonine. O-Phospho-L-homoserine + H2O <=> L-Threonine + Orthophosphate (R01466, EC 4.2.3.1). Catalysed by threonine synthase: 109211600, 109225603, 109242252.

Serine biosynthesis, glycerate-3P => serine (module M00020, complete in this genome)
(1) 3-Phospho-D-glycerate <=> 3-Phosphonooxypyruvate. 3-Phospho-D-glycerate + NAD+ <=> 3-Phosphonooxypyruvate + NADH + H+ (R01513, EC 1.1.1.95). Catalysed by D-3-phosphoglycerate dehydrogenase / 2-oxoglutarate reductase: 109210691, 109214787, 109221201, 109224001, 109233716.
(2) 3-Phosphonooxypyruvate <=> O-Phospho-L-serine. O-Phospho-L-serine + 2-Oxoglutarate <=> 3-Phosphonooxypyruvate + L-Glutamate (R04173, EC 2.6.1.52). Catalysed by phosphoserine aminotransferase: 109213539.
(3) O-Phospho-L-serine => L-Serine. O-Phospho-L-serine + H2O <=> L-Serine + Orthophosphate (R00582, EC 3.1.3.3). Catalysed by phosphoserine phosphatase: 109239382.

Betaine biosynthesis, choline => betaine (module M00555, complete in this genome)
(1) Choline => Betaine aldehyde. Choline + Oxygen + 2 Reduced ferredoxin + 2 H+ <=> Betaine aldehyde + 2 H2O + 2 Oxidized ferredoxin (R07409, EC 1.14.15.7). Catalysed by choline monooxygenase: 109215434.
(2) Betaine aldehyde => Betaine. Betaine aldehyde + NAD+ + H2O <=> Betaine + NADH + 2 H+ (R02565, EC 1.2.1.8). Catalysed by betaine-aldehyde dehydrogenase: 109227024, 109231008; aldehyde dehydrogenase family 7 member A1: 109212832. Alternatively: Betaine aldehyde + NADP+ + H2O <=> Betaine + NADPH + 2 H+ (R02566, EC 1.2.1.8). Catalysed by betaine-aldehyde dehydrogenase: 109227024, 109231008; aldehyde dehydrogenase family 7 member A1: 109212832.

Glycine cleavage system (module M00621, complete in this genome)
(1) Glycine + Lipoylprotein <=> [Protein]-S8-aminomethyldihydrolipoyllysine + CO2 (R03425, EC 1.4.4.2). Catalysed by glycine cleavage system P protein (glycine dehydrogenase): 109231409.
(2) [Protein]-S8-aminomethyldihydrolipoyllysine + Tetrahydrofolate <=> Dihydrolipoylprotein + 5,10-Methylenetetrahydrofolate + Ammonia (R04125, EC 2.1.2.10). Catalysed by glycine cleavage system T protein (aminomethyltransferase): 109231042.
(3) Dihydrolipoylprotein => Lipoylprotein. Dihydrolipoylprotein + NAD+ <=> Lipoylprotein + NADH + H+ (R03815, EC 1.8.1.4). Catalysed by dihydrolipoyl dehydrogenase: 109222903, 109225144, 109225151, 109233010, 109235719.
(4) From the substrate of step 2: Glycine + Tetrahydrofolate => Ammonia + 5,10-Methylenetetrahydrofolate. Glycine + Tetrahydrofolate + NAD+ <=> 5,10-Methylenetetrahydrofolate + Ammonia + CO2 + NADH + H+ (R01221, EC 1.4.1.27). Catalysed by glycine cleavage system P protein (glycine dehydrogenase): 109231409; dihydrolipoyl dehydrogenase: 109222903, 109225144, 109225151, 109233010, 109235719; glycine cleavage system T protein (aminomethyltransferase): 109231042; glycine cleavage system H protein: 109205895, 109207057, 109209638, 109233434.

Betaine degradation, bacteria, betaine => pyruvate (module M00975, partly present)
(1) Betaine => N,N-Dimethylglycine. Reaction R13016. No gene is listed for this step.
(2) N,N-Dimethylglycine => Sarcosine. Reaction R01564 or R01565 or R13028. No gene is listed for this step.
(3) Sarcosine => Glycine. Sarcosine + H2O + Oxygen <=> Glycine + Formaldehyde + Hydrogen peroxide (R00610, EC 1.5.3.1). Catalysed by sarcosine oxidase / L-pipecolate oxidase: 109206437.
(4) Glycine <=> L-Serine. 5,10-Methylenetetrahydrofolate + Glycine + H2O <=> Tetrahydrofolate + L-Serine (R00945, EC 2.1.2.1). Catalysed by glycine hydroxymethyltransferase: 109205248, 109206582, 109209412, 109216637, 109229387, 109235679, 109235697, 109236558, 109238547.
(5) L-Serine => Pyruvate. L-Serine <=> Pyruvate + Ammonia (R00220, EC 4.3.1.19). Catalysed by threonine dehydratase: 109214684, 109229701, 109233332.

Further reactions
L-Threonine <=> Glycine. L-Threonine <=> Glycine + Acetaldehyde (R00751, EC 4.1.2.48). Catalysed by threonine aldolase: 109209265, 109209272.
Aminoacetone => Methylglyoxal. Aminoacetone + H2O + Oxygen <=> Methylglyoxal + Ammonia + Hydrogen peroxide (R02529, EC 1.4.3.21). Catalysed by primary-amine oxidase: 109209051, 109215305, 109222198, 109234075, 109235307, 109235577, 109243253.
Glycine <=> Glyoxylate. Glycine + 2-Oxoglutarate <=> Glyoxylate + L-Glutamate (R00372, EC 2.6.1.4, 2.6.1.44). Catalysed by alanine-glyoxylate transaminase / (R)-3-amino-2-methylpropionate-pyruvate transaminase: 109209547, 109210516, 109233404; alanine-glyoxylate transaminase / serine-glyoxylate transaminase / serine-pyruvate transaminase: 109221948, 109233078; glutamate--glyoxylate aminotransferase: 109209329, 109213708.
Glycine <=> L-Allothreonine. L-Allothreonine <=> Glycine + Acetaldehyde (R06171, EC 4.1.2.48). Catalysed by threonine aldolase: 109209265, 109209272.
L-Threonine => 2-Oxobutanoate. L-Threonine <=> 2-Oxobutanoate + Ammonia (R00996, EC 4.3.1.19). Catalysed by threonine dehydratase: 109214684, 109229701, 109233332.
L-Serine <=> Hydroxypyruvate. L-Serine + Pyruvate <=> Hydroxypyruvate + L-Alanine (R00585, EC 2.6.1.51). Catalysed by alanine-glyoxylate transaminase / serine-glyoxylate transaminase / serine-pyruvate transaminase: 109221948, 109233078.
L-Serine <=> Glycine. L-Serine + Glyoxylate <=> Hydroxypyruvate + Glycine (R00588, EC 2.6.1.45). Catalysed by alanine-glyoxylate transaminase / serine-glyoxylate transaminase / serine-pyruvate transaminase: 109221948, 109233078.
L-Serine <=> D-Serine (R00589, EC 5.1.1.18). Catalysed by serine racemase: 109216592.
L-Serine => L-Tryptophan. L-Serine + Indoleglycerol phosphate <=> L-Tryptophan + D-Glyceraldehyde 3-phosphate + H2O (R02722, EC 4.2.1.20). Catalysed by tryptophan synthase alpha chain: 109236920, 109237737; tryptophan synthase beta chain: 109231802, 109237185; tryptophan synthase beta chain: 109211389.
D-Glycerate <=> Hydroxypyruvate. D-Glycerate + NAD+ <=> Hydroxypyruvate + NADH + H+ (R01388, EC 1.1.1.29, 1.1.1.81). Catalysed by glycerate dehydrogenase: 109216892; glyoxylate/hydroxypyruvate reductase: 109212377, 109218346, 109218347, 109218348.
D-Glycerate <=> Hydroxypyruvate. D-Glycerate + NADP+ <=> Hydroxypyruvate + NADPH + H+ (R01392, EC 1.1.1.79, 1.1.1.81). Catalysed by glyoxylate/hydroxypyruvate reductase: 109212377, 109218346, 109218347, 109218348.
D-Glycerate => 3-Phospho-D-glycerate. ATP + D-Glycerate <=> ADP + 3-Phospho-D-glycerate (R01514, EC 2.7.1.31). Catalysed by D-glycerate 3-kinase: 109231150.
2-Phospho-D-glycerate <=> 3-Phospho-D-glycerate (R01518, EC 5.4.2.11, 5.4.2.12). Catalysed by 2,3-bisphosphoglycerate-dependent phosphoglycerate mutase: 109208462, 109237603; 2,3-bisphosphoglycerate-independent phosphoglycerate mutase: 109206139, 109228560; 2,3-bisphosphoglycerate-dependent phosphoglycerate mutase: 109237884.

Compounds on the reference map, across all species
CO2; Ammonia; Pyruvate; Glycine; Glyoxylate; L-Aspartate; L-Serine; L-Tryptophan; L-Cysteine; Tetrahydrofolate; 2-Oxobutanoate; Choline; 5,10-Methylenetetrahydrofolate; Hydroxypyruvate; L-Threonine; 3-Phospho-D-glycerate; Sarcosine; D-Glycerate; L-Homoserine; Creatine; 5-Aminolevulinate; L-Aspartate 4-semialdehyde; Methylglyoxal; Betaine aldehyde; Guanidinoacetate; 2-Phospho-D-glycerate; Betaine; D-Serine; 1,3-Diaminopropane; O-Phospho-L-serine; N,N-Dimethylglycine; O-Phospho-L-homoserine; [Protein]-S8-aminomethyldihydrolipoyllysine; Aminoacetone; Lipoylprotein; L-Cystathionine; Phosphatidylserine; Dihydrolipoylprotein; 4-Phospho-L-aspartate; (R)-1-Aminopropan-2-ol; 3-Phosphonooxypyruvate; L-2,4-Diaminobutanoate; L-2-Amino-3-oxobutanoic acid; L-Allothreonine; Ectoine; N(gamma)-Acetyldiaminobutyrate; 5-Hydroxyectoine; N(alpha)-Acetyl-L-2,4-diaminobutyrate; (2S,3S)-2-Acetamido-3-hydroxy-4-aminobutyrate; 4-Amino-L-allothreonine

Modules complete in this genome
Serine biosynthesis, glycerate-3P => serine (M00020)
Threonine biosynthesis, aspartate => homoserine => threonine (M00018)
Betaine biosynthesis, choline => betaine (M00555)
Glycine cleavage system (M00621)

Related pathways
Glycolysis / Gluconeogenesis; Citrate cycle (TCA cycle); Purine metabolism; Alanine, aspartate and glutamate metabolism; Cysteine and methionine metabolism; Valine, leucine and isoleucine biosynthesis; Lysine biosynthesis; Arginine and proline metabolism; Cyanoamino acid metabolism; D-Amino acid metabolism; Glycerophospholipid metabolism; Sphingolipid metabolism; Pyruvate metabolism; Glyoxylate and dicarboxylate metabolism; Propanoate metabolism; Porphyrin metabolism; Sulfur metabolism
